Glutamine biosynthesis I

Organism: Lathyrus sativus
Source: Plant Reactome R-LST-1119293; GO: L-glutamine biosynthetic process (GO:1901704)

Inferred computationally, by protein orthology, from the curated rice pathway; names of forms and residue numbers follow that pathway's proteins.

Parent pathway: Amino acid biosynthesis

Steps (the source gives no order):

Step 1: Formation of L-Gln from L-Glu in cytosol
Equation: NH3 + ATP + L-Glu → ADP + L-Gln + Pi
Compartment: cytosol
Enzyme or catalyst: Homologues of glutamate-ammonia ligase, glutamine synthetase activity (EC 6.3.1.2)
Where:
  L-Glu = L-glutamate(1-)
  L-Gln = L-glutamine zwitterion
  Homologues of glutamate-ammonia ligase = any of gene-LATHSAT_LOCUS19779, gene-LATHSAT_LOCUS7286, gene-LATHSAT_LOCUS3849
Leads on, in another pathway, to: glutamate synthesis (NADH dependent) plastidic (in Glutamate biosynthesis IV)

Step 2: Formation of L-Gln from L-Glu in plastid
Equation: ATP + L-Glu + NH3 → ADP + L-Gln + Pi
Compartment: plastid stroma
Enzyme or catalyst: gene-LATHSAT_LOCUS836, glutamine synthetase activity (EC 6.3.1.2)
Leads on, in another pathway, to: Conversion of L-Gln to L-Glu catalyzed by NADH-GOGAT (in Ammonia assimilation cycle)

Genes (4): gene-LATHSAT_LOCUS19779, gene-LATHSAT_LOCUS3849, gene-LATHSAT_LOCUS7286, gene-LATHSAT_LOCUS836